UDP-N-acetyl-alpha-D-glucosamine biosynthesis in Nocardia vermiculata

Class: Nucleotide-sugar biosynthesis. Proteins placed by automatic annotation (unreviewed entries).

Sub-pathway: UDP-N-acetyl-alpha-D-glucosamine from N-acetyl-alpha-D-glucosamine 1-phosphate
Step 1 of 1: UDP-N-acetylglucosamine diphosphorylase (EC 2.7.7.23); glucosamine-1-phosphate N-acetyltransferase (EC 2.3.1.157). Genes: glmU (HGA08_01265, A0A846XXB3)
  N-acetyl-alpha-D-glucosamine 1-phosphate + UTP + H(+) = UDP-N-acetyl-alpha-D-glucosamine + diphosphate [RHEA:13509]
  alpha-D-glucosamine 1-phosphate + acetyl-CoA = N-acetyl-alpha-D-glucosamine 1-phosphate + CoA + H(+) [RHEA:13725]
